# RNA processing > organelle machinery > RNA modification > C-to-U RNA editing > PPR-type RNA editing factor activities > RNA editing factor (REME1)

Organism: Lupinus albus
Source: MapMan bin assignment (PLAZA 5.0)

Genes assigned to this bin (1):
- Lalb_Chr07g0189111

Identifier: 16.11.3.3.4.23
Parent bin: RNA processing > organelle machinery > RNA modification > C-to-U RNA editing > PPR-type RNA editing factor activities
